# Lipid metabolism > lipid degradation > fatty acid degradation > glyoxylate cycle > peroxisomal NAD-dependent malate dehydrogenase

Organism: Malus domestica
Source: MapMan bin assignment (PLAZA 5.0)

Genes assigned to this bin (3):
- MD05G1112700
- MD15G1304800
- MD02G1194500

Identifier: 5.7.3.6.5
Parent bin: Lipid metabolism > lipid degradation > fatty acid degradation > glyoxylate cycle
